Complex: Predicted complex CREG1-NT5C1A-RASAL1-RHCG and others
Organism: Homo sapiens
Complex Portal accession: CPX-21127

Components:
1. CREG1 (Protein CREG1, UniProt O75629)
2. RASAL1 (RasGAP-activating-like protein 1, UniProt O95294)
3. SH2D3A (SH2 domain-containing protein 3A, UniProt Q9BRG2)
4. NT5C1A (Cytosolic 5'-nucleotidase 1A, UniProt Q9BXI3)
5. RHCG (Ammonium transporter Rh type C, UniProt Q9UBD6)

hu.MAP: huMAP3_10775.1
Evidence: machine learning method evidence used in automatic assertion (ECO:0008004)